# Pica pica

Carbohydrate-active enzymes of this genome, by CAZy family (locus or protein name [GenBank protein]).
Taxonomy ID: 34924
Lineage: cellular organisms; Eukaryota; Opisthokonta; Metazoa; Eumetazoa; Bilateria; Deuterostomia; Chordata; Craniata; Vertebrata; Gnathostomata; Teleostomi; Euteleostomi; Sarcopterygii; Dipnotetrapodomorpha; Tetrapoda; Amniota; Sauropsida; Sauria; Archelosauria; Archosauria; Dinosauria; Saurischia; Theropoda; Coelurosauria; Aves; Neognathae; Neoaves; Telluraves; Australaves; Passeriformes; Corvoidea; Corvidae; Pica
Glycoside Hydrolases (GH) in 71 proteins; GlycosylTransferases (GT) in 188 proteins; Polysaccharide Lyases (PL) in 2 proteins; Carbohydrate Esterases (CE) in 3 proteins; Auxiliary Activitys (AA) in 1 proteins; Carbohydrate-Binding Modules (CBM) in 40 proteins

GH1 (3): BPIPI1EN1_LOCUS4068 [CAN4687504.1]; BPIPI1EN1_LOCUS17172 [CAN4704291.1]; BPIPI1EN1_LOCUS15258 (fragment) [CAN4701669.1]
GH1+GH1 (2): BPIPI1EN1_LOCUS15219 [CAN4701630.1]; BPIPI1EN1_LOCUS11091 [CAN4696312.1]
GH2 (2): BPIPI1EN1_LOCUS15001 [CAN4701412.1]; BPIPI1EN1_LOCUS8565 [CAN4693486.1]
GH3 (1): BPIPI1EN1_LOCUS11833 [CAN4697330.1]
GH13 (3): BPIPI1EN1_LOCUS1868 [CAN4683737.1]; BPIPI1EN1_LOCUS1869 [CAN4683739.1]; BPIPI1EN1_LOCUS6848 [CAN4691202.1]
GH13+GH133 (1): BPIPI1EN1_LOCUS1890 [CAN4683781.1]
GH18 (2): BPIPI1EN1_LOCUS9167 [CAN4694096.1]; BPIPI1EN1_LOCUS1973 [CAN4683947.1]
GH18+CBM14 (1): BPIPI1EN1_LOCUS9168 (fragment) [CAN4694097.1]
GH20 (4): BPIPI1EN1_LOCUS13179 [CAN4698892.1]; BPIPI1EN1_LOCUS5619 [CAN4689078.1]; BPIPI1EN1_LOCUS7766 [CAN4692516.1]; BPIPI1EN1_LOCUS3851 [CAN4687229.1]
GH22 (1): BPIPI1EN1_LOCUS9041 [CAN4693970.1]
GH23 (1): BPIPI1EN1_LOCUS11381 [CAN4696641.1]
GH27 (2): BPIPI1EN1_LOCUS4521 [CAN4687957.1]; BPIPI1EN1_LOCUS13971 [CAN4700184.1]
GH29 (2): BPIPI1EN1_LOCUS12392 [CAN4698032.1]; BPIPI1EN1_LOCUS6535 [CAN4690576.1]
GH30 (2): BPIPI1EN1_LOCUS12113 [CAN4697610.1]; BPIPI1EN1_LOCUS12112 [CAN4697609.1]
GH31 (7): BPIPI1EN1_LOCUS7993 [CAN4692743.1]; BPIPI1EN1_LOCUS16059 [CAN4702747.1]; BPIPI1EN1_LOCUS12581 [CAN4698272.1]; BPIPI1EN1_LOCUS12580 [CAN4698271.1]; BPIPI1EN1_LOCUS14388 [CAN4700601.1]; BPIPI1EN1_LOCUS16593 [CAN4703281.1]; BPIPI1EN1_LOCUS5740 [CAN4689199.1]
GH31+GH31 (1): BPIPI1EN1_LOCUS2496 [CAN4684860.1]
GH33 (3): BPIPI1EN1_LOCUS2949 [CAN4685609.1]; BPIPI1EN1_LOCUS10517 [CAN4695724.1]; BPIPI1EN1_LOCUS2866 [CAN4685443.1]
GH35 (3): BPIPI1EN1_LOCUS17034 [CAN4704153.1]; BPIPI1EN1_LOCUS571 [CAN4680866.1]; BPIPI1EN1_LOCUS9337 [CAN4694421.1]
GH38 (4): BPIPI1EN1_LOCUS13241 [CAN4698954.1]; BPIPI1EN1_LOCUS3895 [CAN4687273.1]; BPIPI1EN1_LOCUS4013 [CAN4687449.1]; BPIPI1EN1_LOCUS15311 [CAN4701735.1]
GH39 (1): BPIPI1EN1_LOCUS12961 [CAN4698674.1]
GH47 (7): BPIPI1EN1_LOCUS5102 [CAN4688561.1]; BPIPI1EN1_LOCUS10747 [CAN4695954.1]; BPIPI1EN1_LOCUS1731 [CAN4683463.1]; BPIPI1EN1_LOCUS6393 [CAN4690292.1]; BPIPI1EN1_LOCUS8053 [CAN4692803.1]; BPIPI1EN1_LOCUS3014 [CAN4686133.1]; BPIPI1EN1_LOCUS12415 [CAN4698069.1]
GH56 (4): BPIPI1EN1_LOCUS3232 [CAN4686550.1]; BPIPI1EN1_LOCUS3234 [CAN4686554.1]; BPIPI1EN1_LOCUS14336 [CAN4700549.1]; BPIPI1EN1_LOCUS3278 [CAN4686642.1]
GH59 (1): BPIPI1EN1_LOCUS15796 [CAN4702484.1]
GH63 (1): BPIPI1EN1_LOCUS15454 [CAN4701880.1]
GH65 (1): BPIPI1EN1_LOCUS16604 [CAN4703292.1]
GH79 (2): BPIPI1EN1_LOCUS17473 [CAN4704674.1]; BPIPI1EN1_LOCUS14780 [CAN4701191.1]
GH84 (2): BPIPI1EN1_LOCUS17442 [CAN4704616.1]; BPIPI1EN1_LOCUS15438 [CAN4701864.1]
GH85 (1): BPIPI1EN1_LOCUS8002 [CAN4692752.1]
GH89 (1): BPIPI1EN1_LOCUS9690 [CAN4694774.1]
GH99 (1): BPIPI1EN1_LOCUS6282 [CAN4690070.1]
GH116 (1): BPIPI1EN1_LOCUS12621 [CAN4698316.1]
GHnc (1): BPIPI1EN1_LOCUS16206 [CAN4702894.1]
GT1 (7): BPIPI1EN1_LOCUS16707 [CAN4703638.1]; BPIPI1EN1_LOCUS1905 [CAN4683811.1]; BPIPI1EN1_LOCUS16708 (fragment) [CAN4703639.1]; BPIPI1EN1_LOCUS14661 [CAN4701072.1]; BPIPI1EN1_LOCUS17591 [CAN4704792.1]; BPIPI1EN1_LOCUS4547 [CAN4687983.1]; BPIPI1EN1_LOCUS14934 [CAN4701345.1]
GT2 (5): BPIPI1EN1_LOCUS5396 [CAN4688855.1]; BPIPI1EN1_LOCUS3763 [CAN4687141.1]; BPIPI1EN1_LOCUS1507 [CAN4682063.1]; BPIPI1EN1_LOCUS7758 [CAN4692508.1]; BPIPI1EN1_LOCUS11103 [CAN4696336.1]
GT3 (1): BPIPI1EN1_LOCUS13685 [CAN4699873.1]
GT4 (4): BPIPI1EN1_LOCUS11127 [CAN4696384.1]; BPIPI1EN1_LOCUS7313 [CAN4691952.1]; BPIPI1EN1_LOCUS11528 [CAN4696788.1]; BPIPI1EN1_LOCUS1014 [CAN4681367.1]
GT6 (2): BPIPI1EN1_LOCUS9621 [CAN4694705.1]; BPIPI1EN1_LOCUS8241 (fragment) [CAN4692991.1]
GT7 (12): BPIPI1EN1_LOCUS14939 [CAN4701350.1]; BPIPI1EN1_LOCUS10675 [CAN4695882.1]; BPIPI1EN1_LOCUS16601 [CAN4703289.1]; BPIPI1EN1_LOCUS2023 [CAN4684047.1]; BPIPI1EN1_LOCUS10674 [CAN4695881.1]; BPIPI1EN1_LOCUS13524 [CAN4699590.1]; BPIPI1EN1_LOCUS12902 [CAN4698615.1]; BPIPI1EN1_LOCUS12149 [CAN4697646.1]; BPIPI1EN1_LOCUS5411 [CAN4688870.1]; BPIPI1EN1_LOCUS1174 [CAN4681686.1]; BPIPI1EN1_LOCUS4932 [CAN4688391.1]; BPIPI1EN1_LOCUS17655 [CAN4704884.1]
GT8 (7): BPIPI1EN1_LOCUS3030 [CAN4686149.1]; BPIPI1EN1_LOCUS2665 [CAN4685041.1]; BPIPI1EN1_LOCUS11323 [CAN4696583.1]; BPIPI1EN1_LOCUS3245 [CAN4686576.1]; BPIPI1EN1_LOCUS14267 [CAN4700480.1]; BPIPI1EN1_LOCUS13806 [CAN4700019.1]; BPIPI1EN1_LOCUS2425 [CAN4684789.1]
GT8+GT49 (2): BPIPI1EN1_LOCUS13840 [CAN4700053.1]; BPIPI1EN1_LOCUS16108 [CAN4702796.1]
GT10 (6): BPIPI1EN1_LOCUS10952 [CAN4696159.1]; BPIPI1EN1_LOCUS9920 [CAN4695004.1]; BPIPI1EN1_LOCUS8061 [CAN4692811.1]; BPIPI1EN1_LOCUS17612 [CAN4704820.1]; BPIPI1EN1_LOCUS6283 [CAN4690072.1]; BPIPI1EN1_LOCUS12971 [CAN4698684.1]
GT12 (1): BPIPI1EN1_LOCUS12295 [CAN4697826.1]
GT13 (1): BPIPI1EN1_LOCUS2062 [CAN4684125.1]
GT14 (5): BPIPI1EN1_LOCUS13069 [CAN4698782.1]; BPIPI1EN1_LOCUS7850 [CAN4692600.1]; BPIPI1EN1_LOCUS3951 [CAN4687375.1]; BPIPI1EN1_LOCUS13185 [CAN4698898.1]; BPIPI1EN1_LOCUS5829 [CAN4689288.1]
GT16 (1): BPIPI1EN1_LOCUS15524 [CAN4702040.1]
GT17 (1): BPIPI1EN1_LOCUS13926 [CAN4700139.1]
GT18 (2): BPIPI1EN1_LOCUS7777 [CAN4692527.1]; BPIPI1EN1_LOCUS17164 [CAN4704283.1]
GT21 (1): BPIPI1EN1_LOCUS13376 [CAN4699213.1]
GT22 (4): BPIPI1EN1_LOCUS9387 [CAN4694471.1]; BPIPI1EN1_LOCUS2673 [CAN4685057.1]; BPIPI1EN1_LOCUS4248 [CAN4687684.1]; BPIPI1EN1_LOCUS14367 [CAN4700580.1]
GT23 (1): BPIPI1EN1_LOCUS16144 [CAN4702832.1]
GT24 (2): BPIPI1EN1_LOCUS11271 [CAN4696531.1]; BPIPI1EN1_LOCUS2798 [CAN4685307.1]
GT25 (2): BPIPI1EN1_LOCUS1734 [CAN4683469.1]; BPIPI1EN1_LOCUS8158 [CAN4692908.1]
GT27 (2): BPIPI1EN1_LOCUS17219 [CAN4704338.1]; BPIPI1EN1_LOCUS8665 (fragment) [CAN4693586.1]
GT27+CBM13 (17): BPIPI1EN1_LOCUS15054 [CAN4701465.1]; BPIPI1EN1_LOCUS15052 [CAN4701463.1]; BPIPI1EN1_LOCUS4864 [CAN4688323.1]; BPIPI1EN1_LOCUS17214 [CAN4704333.1]; BPIPI1EN1_LOCUS6986 [CAN4691478.1]; BPIPI1EN1_LOCUS8667 (fragment) [CAN4693588.1]; BPIPI1EN1_LOCUS14124 [CAN4700337.1]; BPIPI1EN1_LOCUS990 [CAN4681319.1]; BPIPI1EN1_LOCUS12311 [CAN4697842.1]; BPIPI1EN1_LOCUS468 [CAN4680762.1]; BPIPI1EN1_LOCUS16377 [CAN4703065.1]; BPIPI1EN1_LOCUS15999 [CAN4702687.1]; BPIPI1EN1_LOCUS16987 [CAN4704086.1]; BPIPI1EN1_LOCUS6652 [CAN4690810.1]; BPIPI1EN1_LOCUS125 [CAN4680375.1]; BPIPI1EN1_LOCUS7474 [CAN4692113.1]; BPIPI1EN1_LOCUS962 [CAN4681263.1]
GT29 (21): BPIPI1EN1_LOCUS12510 [CAN4698199.1]; BPIPI1EN1_LOCUS11430 (fragment) [CAN4696690.1]; BPIPI1EN1_LOCUS10725 [CAN4695932.1]; BPIPI1EN1_LOCUS15389 [CAN4701815.1]; BPIPI1EN1_LOCUS271 [CAN4680565.1]; BPIPI1EN1_LOCUS5030 (fragment) [CAN4688489.1]; BPIPI1EN1_LOCUS12487 [CAN4698176.1]; BPIPI1EN1_LOCUS12543 [CAN4698232.1]; BPIPI1EN1_LOCUS3569 [CAN4686947.1]; BPIPI1EN1_LOCUS1553 [CAN4682109.1]; BPIPI1EN1_LOCUS2018 [CAN4684037.1]; BPIPI1EN1_LOCUS4127 [CAN4687563.1]; BPIPI1EN1_LOCUS8149 [CAN4692899.1]; BPIPI1EN1_LOCUS9287 [CAN4694347.1]; BPIPI1EN1_LOCUS8150 [CAN4692900.1]; BPIPI1EN1_LOCUS1999 [CAN4683999.1]; BPIPI1EN1_LOCUS13258 [CAN4698977.1]; BPIPI1EN1_LOCUS1998 [CAN4683997.1]; BPIPI1EN1_LOCUS13589 [CAN4699710.1]; BPIPI1EN1_LOCUS7784 [CAN4692534.1]; BPIPI1EN1_LOCUS2778 [CAN4685267.1]
GT31 (16): BPIPI1EN1_LOCUS2488 [CAN4684852.1]; BPIPI1EN1_LOCUS13877 [CAN4700090.1]; BPIPI1EN1_LOCUS8037 [CAN4692787.1]; BPIPI1EN1_LOCUS16980 [CAN4704072.1]; BPIPI1EN1_LOCUS1831 [CAN4683663.1]; BPIPI1EN1_LOCUS5726 [CAN4689185.1]; BPIPI1EN1_LOCUS4423 [CAN4687859.1]; BPIPI1EN1_LOCUS7136 [CAN4691688.1]; BPIPI1EN1_LOCUS11668 [CAN4696928.1]; BPIPI1EN1_LOCUS11081 [CAN4696293.1]; BPIPI1EN1_LOCUS3542 [CAN4686920.1]; BPIPI1EN1_LOCUS7378 [CAN4692017.1]; BPIPI1EN1_LOCUS2607 [CAN4684971.1]; BPIPI1EN1_LOCUS8294 [CAN4693044.1]; BPIPI1EN1_LOCUS8747 [CAN4693668.1]; BPIPI1EN1_LOCUS6619 [CAN4690744.1]
GT31+GT7 (4): BPIPI1EN1_LOCUS17020 [CAN4704139.1]; BPIPI1EN1_LOCUS4102 [CAN4687538.1]; BPIPI1EN1_LOCUS12984 [CAN4698697.1]; BPIPI1EN1_LOCUS3 [CAN4680092.1]
GT32 (4): BPIPI1EN1_LOCUS13691 [CAN4699885.1]; BPIPI1EN1_LOCUS13690 [CAN4699883.1]; BPIPI1EN1_LOCUS2907 (fragment) [CAN4685525.1]; BPIPI1EN1_LOCUS13689 [CAN4699881.1]
GT33 (1): BPIPI1EN1_LOCUS5458 [CAN4688917.1]
GT35 (2): BPIPI1EN1_LOCUS7091 [CAN4691643.1]; BPIPI1EN1_LOCUS15541 [CAN4702057.1]
GT41 (1): BPIPI1EN1_LOCUS4500 [CAN4687936.1]
GT43 (3): BPIPI1EN1_LOCUS10676 [CAN4695883.1]; BPIPI1EN1_LOCUS6190 [CAN4689886.1]; BPIPI1EN1_LOCUS9338 [CAN4694422.1]
GT47+GT64 (4): BPIPI1EN1_LOCUS12422 [CAN4698082.1]; BPIPI1EN1_LOCUS1493 [CAN4682049.1]; BPIPI1EN1_LOCUS16153 [CAN4702841.1]; BPIPI1EN1_LOCUS5931 [CAN4689415.1]
GT50 (1): BPIPI1EN1_LOCUS6601 [CAN4690708.1]
GT54+CBM94 (5): BPIPI1EN1_LOCUS11372 [CAN4696632.1]; BPIPI1EN1_LOCUS14133 [CAN4700346.1]; BPIPI1EN1_LOCUS4820 [CAN4688279.1]; BPIPI1EN1_LOCUS9014 [CAN4693943.1]; BPIPI1EN1_LOCUS14750 [CAN4701161.1]
GT57 (3): BPIPI1EN1_LOCUS10891 [CAN4696098.1]; BPIPI1EN1_LOCUS2182 (fragment) [CAN4684365.1]; BPIPI1EN1_LOCUS2183 (fragment) [CAN4684367.1]
GT58 (1): BPIPI1EN1_LOCUS2578 (fragment) [CAN4684942.1]
GT59 (1): BPIPI1EN1_LOCUS14386 [CAN4700599.1]
GT61 (2): BPIPI1EN1_LOCUS535 [CAN4680829.1]; BPIPI1EN1_LOCUS3050 [CAN4686186.1]
GT64 (1): BPIPI1EN1_LOCUS1878 [CAN4683757.1]
GT65 (1): BPIPI1EN1_LOCUS5228 [CAN4688687.1]
GT66 (2): BPIPI1EN1_LOCUS517 [CAN4680811.1]; BPIPI1EN1_LOCUS9295 [CAN4694363.1]
GT68 (1): BPIPI1EN1_LOCUS16730 [CAN4703661.1]
GT76 (1): BPIPI1EN1_LOCUS12441 [CAN4698120.1]
GT92 (1): BPIPI1EN1_LOCUS8349 [CAN4693099.1]
GT98 (3): BPIPI1EN1_LOCUS611 [CAN4680906.1]; BPIPI1EN1_LOCUS1399 [CAN4681955.1]; BPIPI1EN1_LOCUS3449 [CAN4686827.1]
GT105 (4): BPIPI1EN1_LOCUS14142 [CAN4700355.1]; BPIPI1EN1_LOCUS11292 [CAN4696552.1]; BPIPI1EN1_LOCUS14128 [CAN4700341.1]; BPIPI1EN1_LOCUS13774 [CAN4699987.1]
GT109 (2): BPIPI1EN1_LOCUS12872 [CAN4698585.1]; BPIPI1EN1_LOCUS12862 [CAN4698575.1]
GT110 (1): BPIPI1EN1_LOCUS14229 [CAN4700442.1]
GT117 (1): BPIPI1EN1_LOCUS15577 [CAN4702111.1]
GTnc (5): BPIPI1EN1_LOCUS11303 [CAN4696563.1]; BPIPI1EN1_LOCUS11002 [CAN4696209.1]; BPIPI1EN1_LOCUS17188 [CAN4704307.1]; BPIPI1EN1_LOCUS2685 [CAN4685081.1]; BPIPI1EN1_LOCUS8847 [CAN4693768.1]
PLnc (2): BPIPI1EN1_LOCUS1060 [CAN4681459.1]; BPIPI1EN1_LOCUS6370 [CAN4690246.1]
CE9 (1): BPIPI1EN1_LOCUS5437 [CAN4688896.1]
CE20 (1): BPIPI1EN1_LOCUS9305 [CAN4694383.1]
CEnc (1): BPIPI1EN1_LOCUS8031 [CAN4692781.1]
AA3 (1): BPIPI1EN1_LOCUS3294 [CAN4686672.1]
CBM13 (1): BPIPI1EN1_LOCUS10476 [CAN4695683.1]
CBM20 (3): BPIPI1EN1_LOCUS7128 [CAN4691680.1]; BPIPI1EN1_LOCUS6578 [CAN4690662.1]; BPIPI1EN1_LOCUS14701 [CAN4701112.1]
CBM21 (7): BPIPI1EN1_LOCUS14913 [CAN4701324.1]; BPIPI1EN1_LOCUS843 [CAN4681138.1]; BPIPI1EN1_LOCUS5345 [CAN4688804.1]; BPIPI1EN1_LOCUS10383 [CAN4695590.1]; BPIPI1EN1_LOCUS3669 [CAN4687047.1]; BPIPI1EN1_LOCUS17527 [CAN4704728.1]; BPIPI1EN1_LOCUS14295 [CAN4700508.1]
CBM48 (2): BPIPI1EN1_LOCUS1798 [CAN4683597.1]; BPIPI1EN1_LOCUS7610 [CAN4692249.1]
CBM48+GH13 (1): BPIPI1EN1_LOCUS10431 [CAN4695638.1]
CBM50 (2): BPIPI1EN1_LOCUS4228 [CAN4687664.1]; BPIPI1EN1_LOCUS11915 [CAN4697412.1]
CBM57 (1): BPIPI1EN1_LOCUS7586 [CAN4692225.1]